1-deoxy-D-xylulose 5-phosphate biosynthesis in Corallococcus exiguus

Class: Metabolic intermediate biosynthesis. Proteins placed by automatic annotation (unreviewed entries).

Sub-pathway: 1-deoxy-D-xylulose 5-phosphate from D-glyceraldehyde 3-phosphate and pyruvate
Step 1 of 1: 1-deoxy-D-xylulose-5-phosphate synthase (EC 2.2.1.7). Genes: dxs (GTZ93_08330, A0A7X5BQM1)
  D-glyceraldehyde 3-phosphate + pyruvate + H(+) = 1-deoxy-D-xylulose 5-phosphate + CO2 [RHEA:12605]
